Organism: Populus trichocarpa
Source: MapMan bin assignment (PLAZA 5.0)

Genes assigned to this bin (2):
- LOC18108587 (eukaryotic translation initiation factor 5B)
- LOC7454021 (eukaryotic translation initiation factor 5B)

MapMan bin: Protein biosynthesis > translation initiation > eIF2A-eIF5B initiator tRNA carrier complex > Met-tRNA positioning component eIF5B
Identifier: 17.4.3.2
Parent bin: Protein biosynthesis > translation initiation > eIF2A-eIF5B initiator tRNA carrier complex
